Organism: Lotus japonicus
Source: MapMan bin assignment (PLAZA 5.0)

Genes assigned to this bin (1):
- Lj3g0013392

MapMan bin: Protein modification > lipidation > glycophosphatidylinositol (GPI) anchor addition > GPI transamidase complex > component PIG-T
Identifier: 18.3.4.2.3
Parent bin: Protein modification > lipidation > glycophosphatidylinositol (GPI) anchor addition > GPI transamidase complex
